D-alanine biosynthesis in Porphyromonas asaccharolytica DSM 20707

Class: Amino-acid biosynthesis. Proteins placed by automatic annotation (unreviewed entries).

Sub-pathway: D-alanine from L-alanine
Step 1 of 1: alanine racemase (EC 5.1.1.1). Genes: Poras_1354 (F4KMJ4)
  L-alanine = D-alanine [RHEA:20249]
